Starch and sucrose metabolism - Sporosarcina sp. P33
KEGG pathway spor00500
Organism: Sporosarcina sp. P33 (Prokaryotes > Bacteria > Bacilli > Sporosarcina)
The steps and any description are KEGG's general ones. This genome's genes are matched to them by orthology.
Class: Metabolism > Carbohydrate metabolism

Reactions
- Starch <=> Dextrin + Maltose (R02112, EC 3.2.1.133). Catalysed by cyclomaltodextrinase / maltogenic alpha-amylase / neopullulanase: SporoP33_13215.
- Cyclomaltodextrin => Maltodextrin. Cyclomaltodextrin + H2O <=> Maltodextrin (R03122, EC 3.2.1.54). Catalysed by cyclomaltodextrinase / maltogenic alpha-amylase / neopullulanase: SporoP33_13215.
- Maltodextrin => Maltose. Maltodextrin + H2O <=> Maltose (R11262, EC 3.2.1.133). Catalysed by cyclomaltodextrinase / maltogenic alpha-amylase / neopullulanase: SporoP33_13215.
- Sucrose 6'-phosphate => Sucrose. Sucrose 6'-phosphate + H2O <=> Sucrose + Orthophosphate (R00805, EC 3.1.3.24). Catalysed by sucrose-6-phosphatase: SporoP33_05635.
- D-Fructose => D-Fructose 6-phosphate. ATP + D-Fructose <=> ADP + D-Fructose 6-phosphate (R00760, EC 2.7.1.4). Catalysed by fructokinase: SporoP33_12215.
